MapMan bin: Photosynthesis > photophosphorylation > chlororespiration > NADH dehydrogenase-like (NDH) complex > subcomplex B > component PnsB5/NDH18
Species: Anthoceros agrestis
Database: MapMan bin assignment (PLAZA 5.0)
Identifier: 1.1.8.1.3.5
Parent bin: Photosynthesis > photophosphorylation > chlororespiration > NADH dehydrogenase-like (NDH) complex > subcomplex B

Genes assigned to this bin (1):
- AagrBONN_evm.TU.Sc2ySwM_228.2018
